Malonyl-CoA biosynthesis in Rhodococcus oxybenzonivorans

Class: Lipid metabolism. Proteins placed by automatic annotation (unreviewed entries).

Sub-pathway: malonyl-CoA from acetyl-CoA
Step 1 of 1: biotin carboxylase (EC 6.3.4.14). Genes: CBI38_08640 (A0A2S2BSN7)
  N(6)-biotinyl-L-lysyl-[protein] + hydrogencarbonate + ATP = N(6)-carboxybiotinyl-L-lysyl-[protein] + ADP + phosphate + H(+) [RHEA:13501]

Not placed at a step:
Other members. Genes: CBI38_27820 (A0A2S2C1R9)
